A KEGG organism pathway
Organism: Thalassotalea psychrophila (Prokaryotes > Bacteria > other Gammaproteobacteria > Thalassotalea)
Genes are placed on KEGG's reference pathway by orthology. The organism may not use every step.
Only part of this genome's gene assignments is listed here.

## Reaction sequence 1 (genes listed for only part of it)
1) Palmitoyl-CoA => trans-Hexadec-2-enoyl-CoA. Palmitoyl-CoA + FAD <=> trans-Hexadec-2-enoyl-CoA + FADH2 (R01279, EC 1.3.8.7, 1.3.8.8, 1.3.99.-). Catalysed by acyl-CoA dehydrogenase: RGQ13_06285, RGQ13_09540; long-chain-acyl-CoA dehydrogenase: RGQ13_07545, RGQ13_09290, RGQ13_09475, RGQ13_09505, RGQ13_09590; acyl-CoA dehydrogenase: fadE (RGQ13_07840).
2) trans-Hexadec-2-enoyl-CoA <=> (S)-3-Hydroxyhexadecanoyl-CoA. (S)-3-Hydroxyhexadecanoyl-CoA <=> trans-Hexadec-2-enoyl-CoA + H2O (R04738, EC 4.2.1.17). Catalysed by 3-hydroxyacyl-CoA dehydrogenase / enoyl-CoA hydratase / 3-hydroxybutyryl-CoA epimerase: fadJ (RGQ13_14205); 3-hydroxyacyl-CoA dehydrogenase / enoyl-CoA hydratase / 3-hydroxybutyryl-CoA epimerase / enoyl-CoA isomerase: fadB (RGQ13_16445).
3) (S)-3-Hydroxyhexadecanoyl-CoA <=> 3-Oxopalmitoyl-CoA. (S)-3-Hydroxyhexadecanoyl-CoA + NAD+ <=> 3-Oxopalmitoyl-CoA + NADH + H+ (R04737, EC 1.1.1.35). Catalysed by 3-hydroxyacyl-CoA dehydrogenase / enoyl-CoA hydratase / 3-hydroxybutyryl-CoA epimerase: fadJ; 3-hydroxyacyl-CoA dehydrogenase / enoyl-CoA hydratase / 3-hydroxybutyryl-CoA epimerase / enoyl-CoA isomerase: fadB.
4) 3-Oxopalmitoyl-CoA <=> Tetradecanoyl-CoA + Acetyl-CoA. Tetradecanoyl-CoA + Acetyl-CoA <=> CoA + 3-Oxopalmitoyl-CoA (R03991, EC 2.3.1.16). Catalysed by acetyl-CoA acyltransferase: fadI (RGQ13_14210), fadA (RGQ13_16440).
5) Tetradecanoyl-CoA => trans-Tetradec-2-enoyl-CoA. Tetradecanoyl-CoA + FAD <=> trans-Tetradec-2-enoyl-CoA + FADH2 (R03990, EC 1.3.8.7, 1.3.8.8, 1.3.99.-). Catalysed by acyl-CoA dehydrogenase: RGQ13_06285, RGQ13_09540; long-chain-acyl-CoA dehydrogenase: RGQ13_07545, RGQ13_09290, RGQ13_09475, RGQ13_09505, RGQ13_09590; acyl-CoA dehydrogenase: fadE.
6) trans-Tetradec-2-enoyl-CoA <=> (S)-3-Hydroxytetradecanoyl-CoA. (S)-3-Hydroxytetradecanoyl-CoA <=> trans-Tetradec-2-enoyl-CoA + H2O (R04740, EC 4.2.1.17). Catalysed by 3-hydroxyacyl-CoA dehydrogenase / enoyl-CoA hydratase / 3-hydroxybutyryl-CoA epimerase: fadJ; 3-hydroxyacyl-CoA dehydrogenase / enoyl-CoA hydratase / 3-hydroxybutyryl-CoA epimerase / enoyl-CoA isomerase: fadB.
7) (S)-3-Hydroxytetradecanoyl-CoA <=> 3-Oxotetradecanoyl-CoA. (S)-3-Hydroxytetradecanoyl-CoA + NAD+ <=> 3-Oxotetradecanoyl-CoA + NADH (R04739, EC 1.1.1.35). Catalysed by 3-hydroxyacyl-CoA dehydrogenase / enoyl-CoA hydratase / 3-hydroxybutyryl-CoA epimerase: fadJ; 3-hydroxyacyl-CoA dehydrogenase / enoyl-CoA hydratase / 3-hydroxybutyryl-CoA epimerase / enoyl-CoA isomerase: fadB.
8) 3-Oxotetradecanoyl-CoA <=> Lauroyl-CoA + Acetyl-CoA. Lauroyl-CoA + Acetyl-CoA <=> CoA + 3-Oxotetradecanoyl-CoA (R03858, EC 2.3.1.16). Catalysed by acetyl-CoA acyltransferase: fadI, fadA.
9) Lauroyl-CoA => 2-trans-Dodecenoyl-CoA. Lauroyl-CoA + FAD <=> 2-trans-Dodecenoyl-CoA + FADH2 (R03857, EC 1.3.8.7, 1.3.8.8, 1.3.99.-). Catalysed by acyl-CoA dehydrogenase: RGQ13_06285, RGQ13_09540; long-chain-acyl-CoA dehydrogenase: RGQ13_07545, RGQ13_09290, RGQ13_09475, RGQ13_09505, RGQ13_09590; acyl-CoA dehydrogenase: fadE.
10) 2-trans-Dodecenoyl-CoA <=> (S)-3-Hydroxydodecanoyl-CoA. (S)-3-Hydroxydodecanoyl-CoA <=> 2-trans-Dodecenoyl-CoA + H2O (R04170, EC 4.2.1.17). Catalysed by 3-hydroxyacyl-CoA dehydrogenase / enoyl-CoA hydratase / 3-hydroxybutyryl-CoA epimerase: fadJ; 3-hydroxyacyl-CoA dehydrogenase / enoyl-CoA hydratase / 3-hydroxybutyryl-CoA epimerase / enoyl-CoA isomerase: fadB.
11) (S)-3-Hydroxydodecanoyl-CoA <=> 3-Oxododecanoyl-CoA. (S)-3-Hydroxydodecanoyl-CoA + NAD+ <=> 3-Oxododecanoyl-CoA + NADH + H+ (R04741, EC 1.1.1.35). Catalysed by 3-hydroxyacyl-CoA dehydrogenase / enoyl-CoA hydratase / 3-hydroxybutyryl-CoA epimerase: fadJ; 3-hydroxyacyl-CoA dehydrogenase / enoyl-CoA hydratase / 3-hydroxybutyryl-CoA epimerase / enoyl-CoA isomerase: fadB.
12) 3-Oxododecanoyl-CoA <=> Decanoyl-CoA + Acetyl-CoA. Decanoyl-CoA + Acetyl-CoA <=> CoA + 3-Oxododecanoyl-CoA (R04742, EC 2.3.1.16). Catalysed by acetyl-CoA acyltransferase: fadI, fadA.
13) Decanoyl-CoA => trans-Dec-2-enoyl-CoA. Decanoyl-CoA + FAD <=> trans-Dec-2-enoyl-CoA + FADH2 (R04754, EC 1.3.8.7, 1.3.8.8, 1.3.99.-). Catalysed by acyl-CoA dehydrogenase: RGQ13_06285, RGQ13_09540; long-chain-acyl-CoA dehydrogenase: RGQ13_07545, RGQ13_09290, RGQ13_09475, RGQ13_09505, RGQ13_09590; acyl-CoA dehydrogenase: fadE.
14) trans-Dec-2-enoyl-CoA <=> (S)-Hydroxydecanoyl-CoA. (S)-Hydroxydecanoyl-CoA <=> trans-Dec-2-enoyl-CoA + H2O (R04744, EC 4.2.1.17). Catalysed by 3-hydroxyacyl-CoA dehydrogenase / enoyl-CoA hydratase / 3-hydroxybutyryl-CoA epimerase: fadJ; 3-hydroxyacyl-CoA dehydrogenase / enoyl-CoA hydratase / 3-hydroxybutyryl-CoA epimerase / enoyl-CoA isomerase: fadB.
15) (S)-Hydroxydecanoyl-CoA <=> 3-Oxodecanoyl-CoA. Reaction R04743.
16) 3-Oxodecanoyl-CoA <=> Octanoyl-CoA + Acetyl-CoA. Octanoyl-CoA + Acetyl-CoA <=> CoA + 3-Oxodecanoyl-CoA (R03778, EC 2.3.1.16). Catalysed by acetyl-CoA acyltransferase: fadI, fadA.
17) Octanoyl-CoA => trans-Oct-2-enoyl-CoA. Octanoyl-CoA + FAD <=> trans-Oct-2-enoyl-CoA + FADH2 (R03777, EC 1.3.8.7, 1.3.8.8, 1.3.99.-). Catalysed by acyl-CoA dehydrogenase: RGQ13_06285, RGQ13_09540; long-chain-acyl-CoA dehydrogenase: RGQ13_07545, RGQ13_09290, RGQ13_09475, RGQ13_09505, RGQ13_09590; acyl-CoA dehydrogenase: fadE.
18) trans-Oct-2-enoyl-CoA <=> (S)-3-Hydroxyoctanoyl-CoA. (S)-3-Hydroxyoctanoyl-CoA <=> trans-Oct-2-enoyl-CoA + H2O (R04746, EC 4.2.1.17). Catalysed by 3-hydroxyacyl-CoA dehydrogenase / enoyl-CoA hydratase / 3-hydroxybutyryl-CoA epimerase: fadJ; 3-hydroxyacyl-CoA dehydrogenase / enoyl-CoA hydratase / 3-hydroxybutyryl-CoA epimerase / enoyl-CoA isomerase: fadB.
19) (S)-3-Hydroxyoctanoyl-CoA <=> 3-Oxooctanoyl-CoA. (S)-3-Hydroxyoctanoyl-CoA + NAD+ <=> 3-Oxooctanoyl-CoA + NADH + H+ (R04745, EC 1.1.1.35). Catalysed by 3-hydroxyacyl-CoA dehydrogenase / enoyl-CoA hydratase / 3-hydroxybutyryl-CoA epimerase: fadJ; 3-hydroxyacyl-CoA dehydrogenase / enoyl-CoA hydratase / 3-hydroxybutyryl-CoA epimerase / enoyl-CoA isomerase: fadB.
20) 3-Oxooctanoyl-CoA <=> Hexanoyl-CoA + Acetyl-CoA. Hexanoyl-CoA + Acetyl-CoA <=> CoA + 3-Oxooctanoyl-CoA (R04747, EC 2.3.1.16). Catalysed by acetyl-CoA acyltransferase: fadI, fadA.
21) Hexanoyl-CoA => trans-Hex-2-enoyl-CoA. Hexanoyl-CoA + FAD <=> trans-Hex-2-enoyl-CoA + FADH2 (R04751, EC 1.3.8.1, 1.3.8.7, 1.3.8.8, 1.3.99.-). Catalysed by butyryl-CoA dehydrogenase: RGQ13_06245; acyl-CoA dehydrogenase: RGQ13_06285, RGQ13_09540; long-chain-acyl-CoA dehydrogenase: RGQ13_07545, RGQ13_09290, RGQ13_09475, RGQ13_09505, RGQ13_09590; acyl-CoA dehydrogenase: fadE.
22) trans-Hex-2-enoyl-CoA <=> (S)-Hydroxyhexanoyl-CoA. (S)-Hydroxyhexanoyl-CoA <=> trans-Hex-2-enoyl-CoA + H2O (R04749, EC 4.2.1.17). Catalysed by 3-hydroxyacyl-CoA dehydrogenase / enoyl-CoA hydratase / 3-hydroxybutyryl-CoA epimerase: fadJ; 3-hydroxyacyl-CoA dehydrogenase / enoyl-CoA hydratase / 3-hydroxybutyryl-CoA epimerase / enoyl-CoA isomerase: fadB.
23) (S)-Hydroxyhexanoyl-CoA <=> 3-Oxohexanoyl-CoA. (S)-Hydroxyhexanoyl-CoA + NAD+ <=> 3-Oxohexanoyl-CoA + NADH + H+ (R04748, EC 1.1.1.35). Catalysed by 3-hydroxyacyl-CoA dehydrogenase / enoyl-CoA hydratase / 3-hydroxybutyryl-CoA epimerase: fadJ; 3-hydroxyacyl-CoA dehydrogenase / enoyl-CoA hydratase / 3-hydroxybutyryl-CoA epimerase / enoyl-CoA isomerase: fadB.
24) 3-Oxohexanoyl-CoA <=> Butanoyl-CoA + Acetyl-CoA. Acetyl-CoA + Butanoyl-CoA <=> CoA + 3-Oxohexanoyl-CoA (R01177, EC 2.3.1.16, 2.3.1.9). Catalysed by acetyl-CoA C-acetyltransferase: RGQ13_06095, RGQ13_12595; acetyl-CoA acyltransferase: fadI, fadA.
25) Butanoyl-CoA => Crotonoyl-CoA. Butanoyl-CoA + FAD <=> FADH2 + Crotonoyl-CoA (R01175, EC 1.3.8.1, 1.3.8.7, 1.3.99.-). Catalysed by butyryl-CoA dehydrogenase: RGQ13_06245; acyl-CoA dehydrogenase: RGQ13_06285, RGQ13_09540; acyl-CoA dehydrogenase: fadE.
26) Crotonoyl-CoA <=> (S)-3-Hydroxybutanoyl-CoA. (S)-3-Hydroxybutanoyl-CoA <=> Crotonoyl-CoA + H2O (R03026, EC 4.2.1.17). Catalysed by 3-hydroxyacyl-CoA dehydrogenase / enoyl-CoA hydratase / 3-hydroxybutyryl-CoA epimerase: fadJ; 3-hydroxyacyl-CoA dehydrogenase / enoyl-CoA hydratase / 3-hydroxybutyryl-CoA epimerase / enoyl-CoA isomerase: fadB.
27) (S)-3-Hydroxybutanoyl-CoA <=> Acetoacetyl-CoA. (S)-3-Hydroxybutanoyl-CoA + NAD+ <=> Acetoacetyl-CoA + NADH + H+ (R01975, EC 1.1.1.35). Catalysed by 3-hydroxyacyl-CoA dehydrogenase / enoyl-CoA hydratase / 3-hydroxybutyryl-CoA epimerase: fadJ; 3-hydroxyacyl-CoA dehydrogenase / enoyl-CoA hydratase / 3-hydroxybutyryl-CoA epimerase / enoyl-CoA isomerase: fadB.
28) Acetoacetyl-CoA <=> Acetyl-CoA. 2 Acetyl-CoA <=> CoA + Acetoacetyl-CoA (R00238, EC 2.3.1.16, 2.3.1.9). Catalysed by acetyl-CoA C-acetyltransferase: RGQ13_06095, RGQ13_12595; acetyl-CoA acyltransferase: fadI, fadA.

## Further reactions
  Hexadecanoic acid <=> Palmitoyl-CoA. ATP + Hexadecanoic acid + CoA <=> AMP + Palmitoyl-CoA + Diphosphate (R01280, EC 6.2.1.3). Catalysed by long-chain-fatty-acid---CoA ligase: RGQ13_05505, RGQ13_09700, fadD (RGQ13_12460).
  (S)-3-Hydroxybutanoyl-CoA <=> (R)-3-Hydroxybutanoyl-CoA (R03276, EC 5.1.2.3). Catalysed by 3-hydroxyacyl-CoA dehydrogenase / enoyl-CoA hydratase / 3-hydroxybutyryl-CoA epimerase: fadJ; 3-hydroxyacyl-CoA dehydrogenase / enoyl-CoA hydratase / 3-hydroxybutyryl-CoA epimerase / enoyl-CoA isomerase: fadB.
  Acyl-carrier protein + Long-chain fatty acid <=> Long-chain acyl-[acyl-carrier protein]. ATP + Long-chain fatty acid + Acyl-carrier protein <=> AMP + Diphosphate + Long-chain acyl-[acyl-carrier protein] (R01406, EC 6.2.1.20). Catalysed by acyl-[acyl-carrier-protein]-phospholipid O-acyltransferase / long-chain-fatty-acid--[acyl-carrier-protein] ligase: RGQ13_19990.
  Glutaryl-CoA => Crotonoyl-CoA. Glutaryl-CoA + FAD <=> FADH2 + Crotonoyl-CoA + CO2 (R02487, EC 1.3.8.6). Catalysed by glutaryl-CoA dehydrogenase: RGQ13_04360, RGQ13_19230.
  cis,cis-3,6-Dodecadienoyl-CoA <=> trans,cis-Lauro-2,6-dienoyl-CoA (R04756, EC 5.3.3.8). Catalysed by 3-hydroxyacyl-CoA dehydrogenase / enoyl-CoA hydratase / 3-hydroxybutyryl-CoA epimerase / enoyl-CoA isomerase: fadB.
  Primary alcohol <=> Aldehyde. Primary alcohol + NAD+ <=> Aldehyde + NADH + H+ (R00623, EC 1.1.1.1). Catalysed by S-(hydroxymethyl)glutathione dehydrogenase / alcohol dehydrogenase: RGQ13_05215.
  Aldehyde <=> Fatty acid. Aldehyde + NAD+ + H2O <=> Fatty acid + NADH + H+ (R00631, EC 1.2.1.3). Catalysed by aldehyde dehydrogenase (NAD+): RGQ13_05800, RGQ13_09530, RGQ13_18050, RGQ13_18440.
  Oxidized rubredoxin => Reduced rubredoxin. 2 Reduced rubredoxin + NAD+ + H+ <=> 2 Oxidized rubredoxin + NADH (R02000, EC 1.18.1.1). Catalysed by rubredoxin---NAD+ reductase: RGQ13_19195.

This pathway is Fatty acid degradation - Thalassotalea psychrophila.
KEGG pathway tpsy00071
Class: Metabolism > Lipid metabolism

## Modules complete in this genome
  beta-Oxidation, acyl-CoA synthesis (M00086)
  beta-Oxidation (M00087)
